Carbohydrate-active enzymes of one genome, by CAZy family (locus or protein name [GenBank protein]).
Glycoside Hydrolases (GH) in 40 proteins; GlycosylTransferases (GT) in 35 proteins; Carbohydrate Esterases (CE) in 3 proteins; Carbohydrate-Binding Modules (CBM) in 8 proteins

GH1 (3): AADR97_13455 [WZI20132.1]; AADR97_20270 (AscB) [WZI21190.1]; AADR97_21290 (BglA) [WZI21360.1]
GH2 (2): AADR97_13135 (UidA) [WZI20075.1]; AADR97_06195 (LacZ) [WZI22884.1]
GH3 (2): AADR97_16715 (BglX) [WZI20610.1]; AADR97_10510 (NagZ) [WZI23612.1]
GH4 (2): AADR97_12515 (CelF) [WZI19967.1]; AADR97_03275 (MelA) [WZI22423.1]
GH8 (1): AADR97_00990 (BcsZ) [WZI22063.1]
GH13 (2): AADR97_03940 (TreC) [WZI22530.1]; AADR97_15635 (AmyA) [WZI20440.1]
GH23 (5): AADR97_19130 (MltF) [WZI21021.1]; AADR97_04600 (SltY) [WZI22629.1]; AADR97_22300 (MltC) [WZI21515.1]; AADR97_25860 (IpgF) [WZI24149.1]; AADR97_11235 (EmtA) [WZI23732.1]
GH23+CBM50+CBM50 (1): AADR97_05810 (MltD) [WZI22827.1]
GH24 (4): AADR97_18045 [WZI20836.1]; AADR97_10795 [WZI23659.1]; AADR97_19875 (RrrD) [WZI21130.1]; AADR97_08415 [WZI23256.1]
GH25 (1): AADR97_16515 [WZI20581.1]
GH31 (1): AADR97_08790 [WZI23320.1]
GH32 (1): AADR97_18165 (CscA) [WZI20855.1]
GH37 (1): AADR97_24055 [WZI21808.1]
GH38 (1): AADR97_08150 (MngB) [WZI23216.1]
GH63 (1): AADR97_21685 (YgjK) [WZI21425.1]
GH65 (1): AADR97_14685 [WZI20296.1]
GH73 (1): AADR97_10385 (FlgJ) [WZI23587.1]
GH77 (1): AADR97_23955 (MalQ) [WZI21793.1]
GH102 (1): AADR97_20835 (MltA) [WZI21289.1]
GH103 (1): AADR97_20195 (MltB) [WZI21177.1]
GH186 (2): AADR97_10185 (MdoG) [WZI23945.1]; AADR97_14155 (OpgD) [WZI20224.1]
GHnc (2): AADR97_26295 [WZI24240.1]; AADR97_10460 (YceG) [WZI23602.1]
GT2 (7): AADR97_16280 (WcaE) [WZI20543.1]; AADR97_17395 (ArnC) [WZI20721.1]; AADR97_16300 (WcaA) [WZI20547.1]; AADR97_00555 [WZI21993.1]; AADR97_25225 (fragment) [WZI24208.1]; AADR97_00590 [WZI22000.1]; AADR97_10190 (MdoH) [WZI23553.1]
GT4 (3): AADR97_00525 [WZI21987.1]; AADR97_25470 (CapU) [WZI24103.1]; AADR97_16255 (WcaI) [WZI20538.1]
GT5 (1): AADR97_24560 (GlgA) [WZI21893.1]
GT8 (3): AADR97_00550 [WZI21992.1]; AADR97_00540 [WZI21990.1]; AADR97_00535 (WaaO) [WZI21989.1]
GT9 (3): AADR97_00565 (RfaC) [WZI21995.1]; AADR97_00570 (RfaF) [WZI21996.1]; AADR97_00520 (RfaQ) [WZI21986.1]
GT19 (1): AADR97_05655 (LpxB) [WZI22803.1]
GT20 (1): AADR97_11430 (OtsA) [WZI23763.1]
GT26 (1): AADR97_01520 (WecG) [WZI22145.1]
GT28 (1): AADR97_05145 (MurG) [WZI22717.1]
GT30 (1): AADR97_00515 (WaaA) [WZI21985.1]
GT35 (2): AADR97_24565 (GlgP) [WZI21894.1]; AADR97_23960 (MalP) [WZI21794.1]
GT51 (4): AADR97_22970 (MtgA) [WZI21622.1]; AADR97_23845 (MrcA) [WZI21774.1]; AADR97_18925 (PbpC) [WZI20984.1]; AADR97_05475 (MrcB) [WZI22771.1]
GT56 (1): AADR97_01510 (RffT) [WZI22143.1]
GT83 (1): AADR97_17410 (ArnT) [WZI20724.1]
GT119 (2): AADR97_07670 (MrdB) [WZI23135.1]; AADR97_05140 (FtsW) [WZI22716.1]
GT120 (1): AADR97_01515 (WzyE) [WZI22144.1]
GT121 (1): AADR97_00560 [WZI21994.1]
GTnc (1): AADR97_16290 (WcaC) [WZI20545.1]
CE8 (1): AADR97_08495 [WZI23268.1]
CE9 (1): AADR97_07875 (NagA) [WZI23166.1]
CE11 (1): AADR97_05175 (LpxC) [WZI22723.1]
CBM34+GH13 (1): AADR97_06610 (MalZ) [WZI22952.1]
CBM48+GH13 (2): AADR97_24545 (GlgB) [WZI21890.1]; AADR97_24550 (GlgX) [WZI21891.1]
CBM50 (4): AADR97_21080 (ActS) [WZI21325.1]; AADR97_20015 (KbP) [WZI21147.1]; AADR97_11785 (MepM) [WZI23814.1]; AADR97_20430 (NlpD) [WZI21218.1]

The entry described above is Shigella sonnei CS14.